Organism: Vaccinium macrocarpon
Source: MapMan bin assignment (PLAZA 5.0)

Component RPN11 (3):
vmacro13913, vmacro21543, vmacro13914

Component RPN12 (2):
vmacro13883, vmacro21480

Component RPN13 (4):
vmacro04822, vmacro10242, vmacro07726, vmacro20760

Component RPN2 (1):
vmacro15524

Component RPN3 (3):
vmacro02284, vmacro02283, vmacro17316

Component RPN5 (1):
vmacro12869

Component RPN6 (2):
vmacro01342, vmacro08395

Component RPN7 (2):
vmacro01936, vmacro19238

Component RPN8 (1):
vmacro10060

Component RPN9 (2):
vmacro00239, vmacro14210

Component RPN10 (1):
vmacro18406

MapMan bin: Protein homeostasis > ubiquitin-proteasome system > 26S proteasome > 19S regulatory particle > non-ATPase components
Identifier: 19.2.5.2.2
Parent bin: Protein homeostasis > ubiquitin-proteasome system > 26S proteasome > 19S regulatory particle
Child terms with annotated genes: Protein homeostasis > ubiquitin-proteasome system > 26S proteasome > 19S regulatory particle > non-ATPase components > regulatory component RPN11 (3); Protein homeostasis > ubiquitin-proteasome system > 26S proteasome > 19S regulatory particle > non-ATPase components > regulatory component RPN12 (2); Protein homeostasis > ubiquitin-proteasome system > 26S proteasome > 19S regulatory particle > non-ATPase components > regulatory component RPN13 (4); Protein homeostasis > ubiquitin-proteasome system > 26S proteasome > 19S regulatory particle > non-ATPase components > regulatory component RPN2 (1); Protein homeostasis > ubiquitin-proteasome system > 26S proteasome > 19S regulatory particle > non-ATPase components > regulatory component RPN3 (3); Protein homeostasis > ubiquitin-proteasome system > 26S proteasome > 19S regulatory particle > non-ATPase components > regulatory component RPN5 (1); Protein homeostasis > ubiquitin-proteasome system > 26S proteasome > 19S regulatory particle > non-ATPase components > regulatory component RPN6 (2); Protein homeostasis > ubiquitin-proteasome system > 26S proteasome > 19S regulatory particle > non-ATPase components > regulatory component RPN7 (2); Protein homeostasis > ubiquitin-proteasome system > 26S proteasome > 19S regulatory particle > non-ATPase components > regulatory component RPN8 (1); Protein homeostasis > ubiquitin-proteasome system > 26S proteasome > 19S regulatory particle > non-ATPase components > regulatory component RPN9 (2); Protein homeostasis > ubiquitin-proteasome system > 26S proteasome > 19S regulatory particle > non-ATPase components > regulatory component RPN10 (1)
